Chorismate biosynthesis in Duncaniella dubosii

Class: Metabolic intermediate biosynthesis. Proteins placed by automatic annotation (unreviewed entries).

Sub-pathway: chorismate from D-erythrose 4-phosphate and phosphoenolpyruvate
Step 3 of 7: 3-dehydroquinate dehydratase (EC 4.2.1.10). Genes: aroQ (E7747_05610, A0A4P7W1L7)
  3-dehydroquinate = 3-dehydroshikimate + H2O [RHEA:21096]
Step 5 of 7: shikimate kinase (EC 2.7.1.71). Genes: aroK (E7747_07390, A0A4P7W2R4)
  shikimate + ATP = 3-phosphoshikimate + ADP + H(+) [RHEA:13121]
Step 6 of 7: 3-phosphoshikimate 1-carboxyvinyltransferase (EC 2.5.1.19). Genes: E7747_05435 (A0A4P7W847)
  3-phosphoshikimate + phosphoenolpyruvate = 5-O-(1-carboxyvinyl)-3-phosphoshikimate + phosphate [RHEA:21256]
Step 7 of 7: chorismate synthase (EC 4.2.3.5). Genes: aroC (E7747_09400, A0A4P7W3A7)
  5-O-(1-carboxyvinyl)-3-phosphoshikimate = chorismate + phosphate [RHEA:21020]
